L-isoleucine biosynthesis IV in Chrysoparadoxa australica
Subsystem of phaeogem Chrysoparadoxa australica, a genome-scale metabolic model of Chrysoparadoxa australica. It holds 3 reactions and 26 genes.

reaction | equation | compartment | EC | gene rule | PMID
ACETOOHBUTSYN-RXN: 2-aceto-2-hydroxy-butyrate synthase | H+ + pyruvate + 2-oxobutanoate → (S)-2-aceto-2-hydroxybutanoate + CO2 | cytosol | - | (C_australica_Contig_7347_1_1) or (C_australica_Contig_106_4_1) or (C_australica_Contig_12776_1_1) or (C_australica_Contig_12113_1_1) or (C_australica_Contig_11889_1_1) or (C_australica_Contig_9285_1_1) or (C_australica_Contig_4037_1_1) or (C_australica_Contig_13499_1_1) or (C_australica_Contig_13689_1_1) | -
BRANCHED-CHAINAMINOTRANSFERILEU-RXN: L-Isoleucine:2-oxoglutarate aminotransferase | L-isoleucine + 2-oxoglutarate ⇌ L-glutamate + (3S)-3-methyl-2-oxopentanoate | cytosol | - | (C_australica_Contig_53_15_1) or (C_australica_Contig_410_7_6) or (C_australica_Contig_16234_1_1) or (C_australica_Contig_15108_2_1 and C_australica_Contig_13458_1_1 and C_australica_Contig_21665_1_1 and C_australica_Contig_3811_2_1 and C_australica_Contig_16234_1_1 and C_australica_Contig_15472_1_1) or (C_australica_Contig_4887_1_1) or (C_australica_Contig_3811_2_1) or (C_australica_Contig_15108_2_1) or (C_australica_Contig_4861_1_1) or (C_australica_Contig_13458_1_1) | -
DIHYDROXYMETVALDEHYDRAT-RXN: 2,3-Dihydroxy-3-methylvalerate dehydratase | (R)-2,3-dihydroxy-3-methylpentanoate → (3S)-3-methyl-2-oxopentanoate + H2O | cytosol | - | (C_australica_Contig_1019_5_4) or (C_australica_Contig_16036_1_1) or (C_australica_Contig_3624_1_1) or (C_australica_Contig_3624_1_1 and C_australica_Contig_2515_2_1 and C_australica_Contig_17697_1_1 and C_australica_Contig_5404_1_1 and C_australica_Contig_9964_1_1 and C_australica_Contig_16036_1_1) or (C_australica_Contig_9964_1_1) | -